One subsystem of 1823756.4 (emmamglass/ProbioticsAndWomensHealth), a genome-scale metabolic model of Peptidiphaga gingivicola: 21 reactions and 27 genes.
The model file names no subsystems; reactions are grouped by the subsystem or pathway that their identifiers have in BiGG, VMH, KEGG or MetaCyc, so a group may be only a fragment of its pathway.
The model names genes by KEGG entries, such as actt:DDD63_07405. These are probably homologs, not this organism's own genes.

reaction | equation | compartment | EC | gene rule | PMID
Phosphoglycerate Dehydrogenase | 3-Phosphoglycerate + NAD ⇌ 3-Phosphonooxypyruvate + NADH + H+ | cytosol | 1.1.1.95 | actt:DDD63_07405 or tth:TT_C1209 or flh:EJ997_07490 | -
3Php Transaminase | 2-Oxoglutarate + phosphoserine ⇌ L-Glutamate + 3-Phosphonooxypyruvate | cytosol | 2.6.1.52 | actt:DDD63_01625 | -
L-2,4-diaminobutyrate:2-oxoglutarate 4-aminotransferase | L-Glutamate + L-Aspartate4-semialdehyde ⇌ L-2,4-Diaminobutyrate + 2-Oxoglutarate | cytosol | 2.6.1.-, 2.6.1.76 | cfu:CFU_2187 | -
L-O-Phosphoserine phosphohydrolase | phosphoserine + H2O → Phosphate + L-Serine | cytosol | 3.1.3.3 | tbw:NCTC13354_00024 | -
L-Serine Ammonia-Lyase | L-Serine → NH3 + Pyruvate | cytosol | 4.2.1.13, 4.3.1.17, 4.3.1.19 | asla:NCTC11923_00677 or actt:DDD63_11505 | -
5,10-Methylenetetrahydrofolate:glycine hydroxymethyltransferase | Tetrahydrofolate + L-Serine ⇌ H2O + Glycine + 5-10-Methylenetetrahydrofolate | cytosol | 2.1.2.1 | actt:DDD63_04455 | -
Arginine-Glycine Transamidinase | Glycine + L-Arginine ⇌ Glycocyamine + Ornithine | cytosol | 2.1.4.1 | actc:CHIBA101_0264 | -
Glycine-Cleavage Complex (Lipoylprotein), Mitochondrial | Glycine + H+ + Lipoylprotein ⇌ CO2 + S-Aminomethyldihydrolipoylprotein | cytosol | 1.4.4.2 | flh:EJ997_02455 | -
S-Aminomethyldihydrolipoylprotein:(6S)-Tetrahydrofolate Aminomethyltransferase (Ammonia-Forming) | S-Aminomethyldihydrolipoylprotein + Tetrahydrofolate ⇌ NH3 + 5-10-Methylenetetrahydrofolate + Dihydrolipolprotein | cytosol | 2.1.2.10 | flh:EJ997_02445 or halu:HUG12_19590 | -
dihydrolipoylprotein:NAD+ oxidoreductase | Dihydrolipolprotein + NAD ⇌ Lipoylprotein + NADH + H+ | cytosol | 1.8.1.4 | actt:DDD63_07005 or mhd:Marky_0707 | -
Tryptophan Synthase | L-Serine + Indoleglycerol phosphate ⇌ H2O + L-Tryptophan + Glyceraldehyde3-phosphate | cytosol | 4.2.1.20 | celh:GXP71_05900 or actt:DDD63_05875 | -
Betaine-Aldehyde Dehydrogenase | Betaine aldehyde + H2O + NAD ⇌ BET + NADH + 2 H+ | cytosol | 1.2.1.8 | lxy:O159_13180 | -
P-Cumic Alcohol:Nadp+ Oxidoreductase | H2O + NADP + Betaine aldehyde ⇌ NADPH + 2 H+ + BET | cytosol | 1.2.1.8 | lxy:O159_13180 | -
Aspartate Kinase | ATP + L-Aspartate ⇌ ADP + 4-Phospho-L-aspartate | cytosol | 2.7.2.4 | actt:DDD63_01440 | -
Aspartate-Semialdehyde Dehydrogenase | 4-Phospho-L-aspartate + NADPH + H+ ⇌ L-Aspartate4-semialdehyde + NADP + Phosphate | cytosol | 1.2.1.11 | kci:CKCE_0405 or actt:DDD63_01445 | -
Homoserine Dehydrogenase | NAD + L-Homoserine ⇌ NADH + H+ + L-Aspartate4-semialdehyde | cytosol | 1.1.1.3 | actt:DDD63_09265 | -
Homoserine Dehydrogenase | NADP + L-Homoserine ⇌ NADPH + H+ + L-Aspartate4-semialdehyde | cytosol | 1.1.1.3 | actt:DDD63_09265 | -
Creatine amidinohydrolase | Creatine + H2O → Sarcosine + Urea | cytosol | 3.5.3.3 | rsq:Rsph17025_2498 or ocd:FHY55_04750 | -
ATP:L-homoserine O-phosphotransferase | L-Homoserine + ATP → ADP + H+ + O-Phospho-L-homoserine | cytosol | 2.7.1.39 | actt:DDD63_09260 or afw:Anae109_3396 | -
O-Phospho-L-homoserine phospho-lyase (adding water) | O-Phospho-L-homoserine + H2O → L-Threonine + Phosphate | cytosol | 4.2.3.1, 4.2.99.2 | tbw:NCTC13354_01474 | -
L-serine dehydratase | L-Threonine → NH3 + 2-Oxobutyrate | cytosol | 4.3.1.19 | actt:DDD63_11505 | -

Subsystem: Glycine, serine and threonine metabolism